Polypeptide chain elongation in Trichophyton interdigitale MR816

Class: Protein biosynthesis. Proteins placed by automatic annotation (unreviewed entries).

Member. Genes: H109_04330 (A0A059J7X5)
  ATP + H2O = ADP + phosphate + H(+) [RHEA:13065]
